Dimethylallyl diphosphate biosynthesis in Corynebacterium aurimucosum ATCC 700975

Class: Isoprenoid biosynthesis. Proteins placed by automatic annotation (unreviewed entries).

Sub-pathway: dimethylallyl diphosphate from (2E)-4-hydroxy-3-methylbutenyl diphosphate
Step 1 of 1: 4-hydroxy-3-methylbut-2-enyl diphosphate reductase (EC 1.17.7.4). Genes: lytB (cauri_0943, C3PFD6)
  isopentenyl diphosphate + 2 oxidized [2Fe-2S]-[ferredoxin] + H2O = (2E)-4-hydroxy-3-methylbut-2-enyl diphosphate + 2 reduced [2Fe-2S]-[ferredoxin] + 2 H(+) [RHEA:24488]
  dimethylallyl diphosphate + 2 oxidized [2Fe-2S]-[ferredoxin] + H2O = (2E)-4-hydroxy-3-methylbut-2-enyl diphosphate + 2 reduced [2Fe-2S]-[ferredoxin] + 2 H(+) [RHEA:24825]

Sub-pathway: dimethylallyl diphosphate from isopentenyl diphosphate
Step 1 of 1: isopentenyl-diphosphate Delta-isomerase (EC 5.3.3.2). Genes: idi (cauri_1819, C3PHV8)
  isopentenyl diphosphate = dimethylallyl diphosphate [RHEA:23284]
